# Styrene degradation - Halopiger xanaduensis
KEGG pathway hxa00643
Organism: Halopiger xanaduensis (Prokaryotes > Archaea > Methanobacteriota > Halopiger)
The steps and any description are KEGG's general ones. This genome's genes are matched to them by orthology.
Class: Metabolism > Xenobiotics biodegradation and metabolism

## Reactions
- Acrylamide => Acrylic acid. Acrylic acid + Ammonia <=> Acrylamide + H2O (R05551, EC 3.5.1.4). Catalysed by amidase: Halxa_2143.
- 3-Vinylcatechol => 2-Hydroxy-6-oxoocta-2,4,7-trienoate. 3-Vinylcatechol + Oxygen <=> 2-Hydroxy-6-oxoocta-2,4,7-trienoate (R05404, EC 1.13.11.2). Catalysed by catechol 2,3-dioxygenase: Halxa_3901.
- 2-Phenylacetamide => Phenylacetic acid. 2-Phenylacetamide + H2O <=> Phenylacetic acid + Ammonia (R02540, EC 3.5.1.4). Catalysed by amidase: Halxa_2143.
